Clip1
Organism: Mus musculus (translated from human by orthology)
Identifier: F8WIA1

Regulation collected from pathway and interaction resources:
Plk1 (Serine/threonine-protein kinase PLK1) activates (majority of sources) or inhibits Clip1 [HPRD, PhosphoSite, REACH, RLIMS-P, SIGNOR, Sparser, iPTMnet, phosphoELM; PMID 20664522, 24451569, 23661607, 24630986, 26899266, 33280275]
Cdk1 (Cyclin-dependent kinase 1) activates Clip1 [HINT, REACH, SIGNOR, Wang; PMID 19687009, 35271311, 23661607, 26899266]
Pafah1b1 (Platelet-activating factor acetylhydrolase IB subunit beta) activates Clip1 [HINT, HPRD, Lit-BM-17, SIGNOR; PMID 11940666, 12885786, 35271311]
Mtor (Serine/threonine-protein kinase mTOR) activates Clip1 [HPRD, InnateDB, KEGG, PhosphoPoint, SIGNOR, Wang; PMID 12231510, 12742166]
Prkca inhibits Clip1 [NetworKIN, SIGNOR, iPTMnet; PMID 17570479, 20519438]
Atr acts on Clip1 [SPIKE; PMID 18077418]
Clasp1 activates Clip1 [SIGNOR; PMID 15631994]
Csnk2a1 (Casein kinase II subunit alpha) activates Clip1 [HPRD, PhosphoSite, SIGNOR, iPTMnet; PMID 20664522]
H2-Aa (H-2 class II histocompatibility antigen, A-U alpha chain (Fragment)) acts on Clip1 [Macrophage; PMID 14966190]
H2-Aa (H-2 class II histocompatibility antigen, A-Q alpha chain (Fragment)) acts on Clip1 [Macrophage; PMID 14966190]
H2-Aa (H-2 class II histocompatibility antigen, A-K alpha chain) acts on Clip1 [Macrophage; PMID 14966190]
H2-Aa (H-2 class II histocompatibility antigen, A-R alpha chain) acts on Clip1 [Macrophage; PMID 14966190]
H2-Aa (H-2 class II histocompatibility antigen, A-F alpha chain) acts on Clip1 [Macrophage; PMID 14966190]
H2-Aa (H-2 class II histocompatibility antigen, A-S alpha chain) acts on Clip1 [Macrophage; PMID 14966190]
H2-Aa (H-2 class II histocompatibility antigen, A-B alpha chain) acts on Clip1 [Macrophage; PMID 14966190]
H2-Aa (H-2 class II histocompatibility antigen, A-D alpha chain) acts on Clip1 [Macrophage; PMID 14966190]
H2-DMa acts on Clip1 [Macrophage; PMID 14966190]
H2-DMb1 acts on Clip1 [Macrophage; PMID 14966190]
H2-DMb2 acts on Clip1 [Macrophage; PMID 14966190]
H2-Ea acts on Clip1 [Macrophage; PMID 14966190]
H2-Eb1 acts on Clip1 [Macrophage; PMID 14966190]
H2-Oa acts on Clip1 [Macrophage; PMID 14966190]
H2-Ob acts on Clip1 [Macrophage; PMID 14966190]
Lrrk1 (Leucine-rich repeat serine/threonine-protein kinase 1) activates Clip1 [PhosphoSite, SIGNOR; PMID 25413345]
Signalling regulators without a cited paper, each activates Clip1: Mlst8, Rptor [Wang]
Signalling regulators without a cited paper, each acts on Clip1: Pkn1, Pkn3 [HPRD, PhosphoSite, iPTMnet]
Ar (Androgen receptor) regulates transcription of Clip1 [HTRIdb; PMID 20610535]
Transcription factors without a cited paper, each regulates transcription of Clip1: E2f1 [ReMap, RegNetwork, TRED, DoRothEA confidence B]
Binding partners, no direction known: Bin1 [HINT, Lit-BM-17; PMID 19004523, 26506308]; Clip1 [HINT, IntAct; PMID 17828275, 17828277, 21646404]; Iqgap1 [CA1, Cui2007, HPRD, Wang; PMID 12361581, 12110184]; Mapre1 [DIP, HINT, IntAct, SPIKE; PMID 17563362, 17828277, 24997520, 16455083, 35271311]; Slain2 [HINT, LMPID; PMID 21646404]; Tuba1a [DIP, HINT, IntAct, LMPID; PMID 17563362, 16455083, 16954346]; Tuba1b [DIP, HINT, IntAct, LMPID; PMID 17563362, 16455083, 16954346]; Tuba4a [IntAct, Lit-BM-17, SPIKE; PMID 16455083]; Tubb5 [DIP, HINT; PMID 17563362, 16455083]